A KEGG organism pathway
Organism: Osmia lignaria (orchard mason bee) (Eukaryotes > Animals > Insects > Hymenoptera)
Genes are placed on KEGG's reference pathway by orthology. The organism may not use every step.

## Reaction sequence 1 (genes listed for only part of it)
1) D-Glucose 1-phosphate => UDP-glucose. UTP + D-Glucose 1-phosphate <=> Diphosphate + UDP-glucose (R00289, EC 2.7.7.9). Catalysed by UTP--glucose-1-phosphate uridylyltransferase: 117606809.
2) UDP-glucose => UDP-glucuronate. UDP-glucose + H2O + 2 NAD+ <=> UDP-glucuronate + 2 NADH + 2 H+ (R00286, EC 1.1.1.22). Catalysed by UDPglucose 6-dehydrogenase: 117611654.
3) UDP-glucuronate <=> beta-D-Glucuronoside. UDP-glucuronate + ROH <=> UDP + beta-D-Glucuronoside (R01383, EC 2.4.1.17). Catalysed by glucuronosyltransferase: 117600656, 117601590, 117602195, 117602196, 117610467, 117603759, 117611643.
4) beta-D-Glucuronoside => D-Glucuronate. H2O + beta-D-Glucuronoside <=> D-Glucuronate + Alcohol (R01478, EC 3.2.1.31). Catalysed by beta-glucuronidase: 117608292.
5) D-Glucuronate <=> L-Gulonate. L-Gulonate + NADP+ <=> D-Glucuronate + NADPH + H+ (R01481, EC 1.1.1.2). Catalysed by alcohol dehydrogenase (NADP+): 117602685, 117610616.
6) L-Gulonate <=> L-Gulono-1,4-lactone. Reaction R02933. No gene is listed for this step.
7) L-Gulono-1,4-lactone => Ascorbate. Reaction R03184 then R00647 or R10053. No gene is listed for this step.

## Further reactions
* myo-Inositol => D-Glucuronate. myo-Inositol + Oxygen <=> D-Glucuronate + H2O (R01184, EC 1.13.99.1). Catalysed by inositol oxygenase: 117608367.
* UDP-glucuronate => D-Glucuronate. UDP-glucuronate + H2O <=> UDP + D-Glucuronate (R08615, EC 2.4.1.17). Catalysed by glucuronosyltransferase: 117600656, 117601590, 117602195, 117602196, 117610467, 117603759, 117611643.
* D-Glucuronolactone <=> D-Glucarate. D-Glucuronolactone + NAD+ + 2 H2O <=> D-Glucarate + NADH + H+ (R02957, EC 1.2.1.3). Catalysed by aldehyde dehydrogenase (NAD+): 117605024; aldehyde dehydrogenase family 7 member A1: 117608369.
* 2,5-Dioxopentanoate <=> 2-Oxoglutarate. 2,5-Dioxopentanoate + NADP+ + H2O <=> 2-Oxoglutarate + NADPH + H+ (R00264, EC 1.2.1.3). Catalysed by aldehyde dehydrogenase (NAD+): 117605024.

Name of this pathway: Ascorbate and aldarate metabolism - Osmia lignaria (orchard mason bee)
KEGG pathway olg00053
Class: Metabolism > Carbohydrate metabolism
